# Protein biosynthesis > translation elongation > eEF1 aminoacyl-tRNA binding factor activity > eEF1B eEF1A-GDP-recycling complex > component eEF1B-beta/-delta

Organism: Coffea canephora
Source: MapMan bin assignment (PLAZA 5.0)

Genes assigned to this bin (2):
- Cc01_g07090
- Cc04_g08260

Identifier: 17.5.1.2.1
Parent bin: Protein biosynthesis > translation elongation > eEF1 aminoacyl-tRNA binding factor activity > eEF1B eEF1A-GDP-recycling complex
